Amino Acid Metabolism in Dehalogenimonas formicexedens NSZ 14
Subsystem of EMBL GEMs Dehalogenimonas formicexedens NSZ 14, a genome-scale metabolic model of Dehalogenimonas formicexedens NSZ 14. It holds 8 reactions and 5 genes.
The model file names no subsystems; reactions are grouped by the subsystem or pathway that their identifiers have in BiGG, VMH, KEGG or MetaCyc, so a group may be only a fragment of its pathway.

1. Citramalate synthase
   Acetyl-CoA + H2O + Pyruvate → Coenzyme A + H+ + Citramalate  (cytosol)
   Genes: WP_076003822.1

2. Citramalate dehydratase
   Citramalate ⇌ H2O + Citraconate  (cytosol)

3. 3-methylmalate hydratase, EC 4.2.1.35
   H2O + Citraconate ⇌ D-erythro-3-Methylmalate  (cytosol)

4. 3-methylmalate dehydrogenase, EC 1.1.1
   Nicotinamide adenine dinucleotide + D-erythro-3-Methylmalate → H+ + Nicotinamide adenine dinucleotide - reduced + 2-methyl-3-oxosuccinate  (cytosol)

5. 2-methyl-3-oxosuccinate decarboxylation, EC 4.1.1.3
   H+ + 2-methyl-3-oxosuccinate → 2-Oxobutanoate + CO2  (cytosol)
   Genes: none (spontaneous)

6. Pyridoxal-5-phosphate synthase
   Glyceraldehyde 3-phosphate + L-Glutamine + Alpha-D-Ribose 5-phosphate → L-Glutamate + H+ + 3 H2O + Phosphate + Pyridoxal 5'-phosphate  (cytosol)
   Genes: WP_076003999.1 and WP_076004277.1

7. Ornithine transacetylase, EC 2.3.1.35
   N2-Acetyl-L-ornithine + L-Glutamate ⇌ N-Acetyl-L-glutamate + Ornithine  (cytosol)
   Genes: WP_076003698.1 or WP_076003784.1

8. Phosphoserine:homoserine phosphotransferase
   L-Homoserine + O-Phospho-L-serine → O-Phospho-L-homoserine + L-Serine  (cytosol)

Genes: WP_076003822.1, WP_076003698.1, WP_076003784.1, WP_076003999.1, WP_076004277.1